Organism: Macrococcus bovicus. Proteins placed by automatic annotation (unreviewed entries).

Sub-pathway: 2-hydroxy-3-oxobutyl phosphate from D-ribulose 5-phosphate
Step 1 of 1: 3,4-dihydroxy-2-butanone-4-phosphate synthase (EC 4.1.99.12); GTP cyclohydrolase II (EC 3.5.4.25). Genes: ribA (ERX55_05780, A0A4R6C0U2)
  D-ribulose 5-phosphate = (2S)-2-hydroxy-3-oxobutyl phosphate + formate + H(+) [RHEA:18457]
  GTP + 4 H2O = 2,5-diamino-6-hydroxy-4-(5-phosphoribosylamino)-pyrimidine + formate + 2 phosphate + 3 H(+) [RHEA:23704]

Sub-pathway: 5-amino-6-(D-ribitylamino)uracil from GTP
Step 2 of 4: diaminohydroxyphosphoribosylaminopyrimidine deaminase (EC 3.5.4.26); 5-amino-6-(5-phosphoribosylamino)uracil reductase (EC 1.1.1.193). Genes: ribD (ERX55_05770, A0A4V3BFJ1)
  2,5-diamino-6-hydroxy-4-(5-phosphoribosylamino)-pyrimidine + H2O + H(+) = 5-amino-6-(5-phospho-D-ribosylamino)uracil + NH4(+) [RHEA:21868]
  5-amino-6-(5-phospho-D-ribitylamino)uracil + NADP(+) = 5-amino-6-(5-phospho-D-ribosylamino)uracil + NADPH + H(+) [RHEA:17845]

Sub-pathway: riboflavin from 2-hydroxy-3-oxobutyl phosphate and 5-amino-6-(D-ribitylamino)uracil
Step 1 of 2: 6,7-dimethyl-8-ribityllumazine synthase (EC 2.5.1.78). Genes: ribH (ERX55_05785, A0A4R6C061)
  (2S)-2-hydroxy-3-oxobutyl phosphate + 5-amino-6-(D-ribitylamino)uracil = 6,7-dimethyl-8-(1-D-ribityl)lumazine + phosphate + 2 H2O + H(+) [RHEA:26152]

Pathway: riboflavin biosynthesis (cofactor biosynthesis) in Macrococcus bovicus.
